Glyoxylate cycle in Nelumbo nucifera

Class: Carbohydrate metabolism. Proteins placed by automatic annotation (unreviewed entries).

Sub-pathway: (S)-malate from isocitrate
Step 1 of 2: isocitrate lyase (EC 4.1.3.1). Genes: LOC104585660 (A0A1U7YTA5), LOC104604882 (A0A1U8AXH5), HUJ06_022026 (A0A822XLH3), HUJ06_024762 (A0A822XW28)
  D-threo-isocitrate = glyoxylate + succinate [RHEA:13245]
Step 2 of 2: malate synthase (EC 2.3.3.9). Genes: LOC104591654 (A0A1U7ZKK4), HUJ06_009484 (A0A822YEP8)
  glyoxylate + acetyl-CoA + H2O = (S)-malate + CoA + H(+) [RHEA:18181]
